Spermidine biosynthesis in Rhodovulum kholense

Class: Amine and polyamine biosynthesis. Proteins placed by automatic annotation (unreviewed entries).

Sub-pathway: spermidine from putrescine
Step 1 of 1: spermidine synthase (EC 2.5.1.16). Genes: speE (C8N38_101173, A0A8E2VMM4)
  S-adenosyl 3-(methylsulfanyl)propylamine + putrescine = S-methyl-5'-thioadenosine + spermidine + H(+) [RHEA:12721]
